EMBL GEMs Sphingomonas pituitosa NBRC 102491, a genome-scale metabolic model of Sphingomonas pituitosa NBRC 102491: subsystems with one or two reactions
The model file names no subsystems; reactions are grouped by the subsystem or pathway that their identifiers have in BiGG, VMH, KEGG or MetaCyc, so a group may be only a fragment of its pathway.

- Coenzyme A + 3-Oxoadipyl-CoA -> Acetyl-CoA + Succinyl-CoA in the cytosol. 3-oxoadipyl-CoA thiolase (EC 2.3.1.174), encoded by WP_066727251.1.
Subsystem: Benzoate degradation

- 4-Aminobutanal + H2O + Nicotinamide adenine dinucleotide phosphate -> 4-Aminobutanoate + 2 H+ + Nicotinamide adenine dinucleotide phosphate - reduced in the cytosol. 4-Aminobutyraldehyde:NAD+ oxidoreductase (EC 1.2.1.3), encoded by WP_066727263.1.
Subsystem: Urea cycle and metabolism of amino groups

- Acetyl phosphate + H2O -> Acetate + H+ + Phosphate in the cytosol. Acylphosphatase (2) (EC 3.6.1.7), encoded by WP_066718061.1.
Subsystem: Pyruvate Met

- AMP + Inorganic triphosphate <-> ADP + Diphosphate in the cytosol. Adenylate kinase (Inorganic triphosphate) (EC 2.7.4.3), encoded by WP_066719862.1.
- ATP + Ammonium + UTP -> ADP + CTP + 2 H+ + Phosphate in the cytosol. CTP synthase  NH3 (EC 6.3.4.2), encoded by WP_066716681.1.
Subsystem: Nucleotide Metabolism

- 5-amino-1-(5-phospho-D-ribosyl)imidazole + H2O -> 4-Amino-5-hydroxymethyl-2-methylpyrimidine + Glycolaldehyde + 0.5 O2 + Phosphate in the cytosol. 4 amino 5 hydroxymethyl 2 methylpyrimidine synthetase, encoded by WP_066721454.1.
Subsystem: Coenzymes and prosthetic groups

- 5-amino-1-(5-phospho-D-ribosyl)imidazole + ATP + CO2 + H2O -> 5-amino-1-(5-phospho-D-ribosyl)imidazole-4-carboxylate + ADP + 2 H+ + Phosphate in the cytosol. Phosphoribosylaminoimidazole carboxylase  ATP dependent, encoded by WP_066724279.1 and WP_066724282.1.
Subsystem: Purine metabolism (De novo)

- 5-amino-1-(5-phospho-D-ribosyl)imidazole + CO2 <-> 5-amino-1-(5-phospho-D-ribosyl)imidazole-4-carboxylate + H+ in the cytosol. Phosphoribosylaminoimidazole carboxylase (EC 4.1.1.21), encoded by WP_066724279.1 and WP_066724282.1.
Subsystem: IMP Biosynthesis

- Nicotinamide adenine dinucleotide + Dihydrolipoamide -> H+ + Nicotinamide adenine dinucleotide - reduced + Lipoamide in the cytosol. Pyruvate dehydrogenase (dihydrolipoamide dehydrogenase) reversible (EC 1.8.1.4), encoded by WP_066726616.1 or WP_066726974.1.
- 2-Oxoglutarate + H+ + Lipoamide <-> CO2 + S Succinyldihydrolipoamide in the cytosol. Oxoglutarate dehydrogenase (lipoamide) (EC 1.2.4.2), encoded by WP_066726980.1.
Subsystem: TCA cycle

- L-Alanine + H2O + Nicotinamide adenine dinucleotide -> H+ + Nicotinamide adenine dinucleotide - reduced + Ammonium + Pyruvate in the cytosol. L-alanine dehydrogenase (EC 1.4.1.1), encoded by WP_066718599.1.
- N2-Acetyl-L-ornithine + L-Glutamate <-> N-Acetyl-L-glutamate + Ornithine in the cytosol. Ornithine transacetylase (EC 2.3.1.35), encoded by WP_066718459.1 or WP_066724438.1.
Subsystem: Amino Acid Metabolism

- D-Glyceraldehyde + H+ + Nicotinamide adenine dinucleotide phosphate - reduced -> Glycerol + Nicotinamide adenine dinucleotide phosphate in the cytosol. Alcohol dehydrogenase  glycerol  NADP (EC 1.1.1.72), encoded by WP_066717515.1.
- D-Glyceraldehyde + H2O + Nicotinamide adenine dinucleotide -> (R)-Glycerate + 2 H+ + Nicotinamide adenine dinucleotide - reduced in the cytosol. D-Glyceraldehyde dehydrogenase (EC 1.2.1.3), encoded by WP_066727263.1.
Subsystem: Glycerolipid metabolism

- Hydrogen peroxide + Methanol -> Formaldehyde + 2 H2O in the cytosol. Peroxidase (multiple substrates) (EC 1.11.1.7), encoded by WP_066725280.1.
- Formaldehyde + H2O + Nicotinamide adenine dinucleotide -> Formate + 2 H+ + Nicotinamide adenine dinucleotide - reduced in the cytosol. Aldehyde dehydrogenase  formaldehyde  NAD (EC 1.2.1.46), encoded by WP_066722060.1.
Subsystem: Redox Metabolism

- Betaine aldehyde + H2O + Nicotinamide adenine dinucleotide -> Glycine betaine + 2 H+ + Nicotinamide adenine dinucleotide - reduced in the cytosol. Betaine-aldehyde dehydrogenase (EC 1.2.1.8), no gene assigned.
Subsystem: Glycine, serine and threonine metabolism

- H2O + Cellobiose -> 2 D-Glucose in the cytosol. Beta-glucosidase (EC 3.2.1.74), encoded by WP_066723376.1.
- H2O + Maltose -> 2 D-Glucose in the cytosol. Alpha glucosidase (EC 3.2.1.20), encoded by WP_066721363.1.
Subsystem: Starch and sucrose metabolism

- Choline + Nicotinamide adenine dinucleotide -> Betaine aldehyde + H+ + Nicotinamide adenine dinucleotide - reduced in the cytosol. Choline dehydrogenase (EC 1.1.1.1), encoded by WP_084253269.1.
Subsystem: Other Amino Acid Metabolism

- 2 H2O + Cyanophycin (multi-Larginyl-poli [L--aspartic acid]) polimer (n+2) -> L-Arginine + L-Aspartate + Cyanophycin (multi-Larginyl-poli [L--aspartic acid]) polimer (n) in the cytosol. Cyanophycinase, encoded by WP_066722220.1.
- L-Arginine + L-Aspartate + 2 ATP + Cyanophycin (multi-Larginyl-poli [L--aspartic acid]) polimer (n) -> 2 ADP + 2 H+ + 2 Phosphate + Cyanophycin (multi-Larginyl-poli [L--aspartic acid]) polimer (n+2) in the cytosol. Cyanophycin sinthetase, encoded by WP_066722224.1.
Subsystem: cyanophycin metabolism

- CTP + H+ + H2O -> Ammonium + UTP in the cytosol. DCTP deaminase (EC 3.5.4.13), encoded by WP_066717087.1.
Subsystem: Pyrimidine metabolism

- ATP + Deoxyguanosine -> ADP + DGMP + H+ in the cytosol. Deoxyguanosine kinase (EC 2.7.1.113, 2.7.1.145, 2.7.1.74), no gene assigned.
Subsystem: Purine metabolism

- Dihydroneopterin -> Glycolaldehyde + 2 Amino 4 hydroxy 6 hydroxymethyl 7 8 dihydropteridine in the cytosol. Dihydroneopterin aldolase, no gene assigned.
- 4-Aminobenzoate + 2 Amino 4 hydroxy 6 hydroxymethyl 7 8 dihydropteridine -> Dihydropteroate + H2O in the cytosol. Dihydropteroate synthase, encoded by WP_066726662.1.
Subsystem: Folate biosynthesis

- GTP + 3 H2O -> Formate + 2 H+ + Diphosphate + 2 5 Diamino 6 hydroxy 4 5 phosphoribosylamino pyrimidine in the cytosol. GTP cyclohydrolase II, encoded by WP_066724962.1.
- H+ + H2O + 2 5 Diamino 6 hydroxy 4 5 phosphoribosylamino pyrimidine -> 5-Amino-6-(5'-phosphoribosylamino)uracil + Ammonium in the cytosol. Diaminohydroxyphosphoribosylaminopyrimidine deaminase, encoded by WP_066726794.1.
Subsystem: Riboflavin metabolism

- 124 H2O + Celluose (n=500 repeating units, beta-1,4 glc) -> 125 Cellulose (n=4 repeating units) in the extracellular space. Endoglucanase (beta-1,4 glc) (extracellular), encoded by WP_066724218.1.
Subsystem: Cellulose Metabolism

- Dodecanoyl-ACP (n-C12:0ACP) + 2 H+ + Malonyl-[acyl-carrier protein] + Nicotinamide adenine dinucleotide phosphate - reduced -> Acyl carrier protein + CO2 + H2O + Nicotinamide adenine dinucleotide phosphate + Cis-tetradec-7-enoyl-[acyl-carrier protein] (n-C14:1) in the cytosol. Fatty acid biosynthesis (n-C14:1), no gene assigned.
Subsystem: Fatty acid synthesis

- D-Fructose 1-phosphate <-> Dihydroxyacetone phosphate + D-Glyceraldehyde in the cytosol. D Fructose 1 phosphate D glyceraldehyde 3 phosphate lyase (EC 4.1.2.13), no gene assigned.
- Nicotinamide adenine dinucleotide + D-Sorbitol -> D-Fructose + H+ + Nicotinamide adenine dinucleotide - reduced in the cytosol. D sorbitol dehydrogenase  D fructose producing (EC 1.1.1.15), no gene assigned.
Subsystem: Fructose and mannose metabolism

- Formate + Nicotinamide adenine dinucleotide -> CO2 + Nicotinamide adenine dinucleotide - reduced in the cytosol. Formate dehydrogenase (EC 1.2.1.2), encoded by WP_066716845.1 and WP_066716846.1.
Subsystem: Methane metabolism

- D-Galactarate [extracellular space] + H+ [extracellular space] <-> D-Galactarate [cytosol] + H+ [cytosol]. D-galactarte transport via proton symport, reversible, no gene assigned.
- D-Glucarate [extracellular space] + H+ [extracellular space] <-> D-Glucarate [cytosol] + H+ [cytosol]. D-glucarate transport via proton symport, reversible, no gene assigned.
Subsystem: Putative Transporters

- H2O + Tryptophanyl-beta-D-glucuronide -> D-Glucuronate + H+ + L-Tryptophan in the cytosol. Beta-glucuronidase (tryptophanyl), encoded by WP_066724853.1.
- L-Tryptophan + UDP-D-glucuronate <-> UDP + Tryptophanyl-beta-D-glucuronide in the cytosol. Glucuronosyltransferase (tryptophanyl), no gene assigned.
Subsystem: Galactose metabolism

- Glyoxylate + H2O + Nicotinamide adenine dinucleotide -> 2 H+ + Nicotinamide adenine dinucleotide - reduced + Oxalate in the cytosol. Glyoxylate oxidase, encoded by WP_066727263.1.
- Glyoxylate + L-Serine <-> Glycine + Hydroxypyruvate in the cytosol. Serine-glyoxilate aminotransferase (EC 2.6.1.45), no gene assigned.
Subsystem: Glyoxylate and dicarboxylate metabolism

- Glyoxylate + H+ + Nicotinamide adenine dinucleotide - reduced -> Glycolate + Nicotinamide adenine dinucleotide in the cytosol. Glycolate dehydrogenase (NAD) (EC 1.1.1.79), encoded by WP_066726548.1.
- Glyoxylate + H+ + Nicotinamide adenine dinucleotide phosphate - reduced -> Glycolate + Nicotinamide adenine dinucleotide phosphate in the cytosol. Glycolate dehydrogenase (NADP) (EC 1.1.1.79), encoded by WP_066726548.1.
Subsystem: Glyoxylate Metabolism

- 2 Reduced glutathione + Hydrogen peroxide -> Oxidized glutathione + 2 H2O in the cytosol. Glutathione peridoxase (EC 1.11.1.9), encoded by WP_066716666.1.
Subsystem: Glutathione metabolism

- 2 H2 + Nicotinamide adenine dinucleotide phosphate + Ferredoxin (oxidized form 4:2) <-> 3 H+ + Nicotinamide adenine dinucleotide phosphate - reduced + Ferredoxin (reduced form 4:2) in the cytosol. Ferredoxin NADPH linked hydrogenase, no gene assigned.
Subsystem: Energy Metabolism

- H2O + Laminaribiose -> 2 D-Glucose in the cytosol. Laminaribiase, encoded by WP_066723376.1.
- 14 H2O + Laminarin (n=30 repeat units, beta -1,3 glc) -> 15 Laminaribiose in the extracellular space. Laminarinase (extracellular), encoded by WP_066724532.1.
Subsystem: Laminarine Metabolism

- D-Glucose 6-phosphate -> 1D-myo-Inositol 1-phosphate in the cytosol. Myo Inositol 1 phosphate synthase (EC 5.5.1.4), encoded by WP_066719754.1 or WP_066723085.1.
Subsystem: Inositol phosphate metabolism

- Coenzyme A + Nicotinamide adenine dinucleotide + Propanal <-> H+ + Nicotinamide adenine dinucleotide - reduced + Propanoyl-CoA in the cytosol. Methylmalonate-semialdehyde dehydrogenase (propanol) (EC 1.2.1.87), encoded by WP_066719532.1.
Subsystem: 1 2 Propanediol Catabolism

- Coenzyme A + Malonate semialdehyde + Nicotinamide adenine dinucleotide -> Acetyl-CoA + CO2 + Nicotinamide adenine dinucleotide - reduced in the cytosol. Methylmalonate-semialdehyde dehydrogenase (malonic semialdehyde) (EC 1.2.1.27), encoded by WP_066719532.1.
Subsystem: Inositol Metabolism

- Coenzyme A + Nicotinamide adenine dinucleotide + (S)-Methylmalonate semialdehyde -> CO2 + Nicotinamide adenine dinucleotide - reduced + Propanoyl-CoA in the cytosol. (S)-Methylmalonate semialdehyde:NAD+ oxidoreductase (CoA-propanoylating) (EC 1.2.1.27), no gene assigned.
Subsystem: Propanoate metabolism

- H+ + Ammonia <-> Ammonium in the cytosol. Ammomnium proton dissociation, spontaneous (no gene).
Subsystem: Other

- ATP + H2O -> ADP + H+ + Phosphate in the cytosol. Nucleoside-triphosphatase (ATP) (EC 3.6.4.9), encoded by WP_066720010.1 or WP_066721428.1 or WP_084253474.1.
- ATP + H2O -> ADP + H+ + Phosphate in the cytosol. ATP maintenance requirement (EC 3.6.1.15, 3.6.1.3, 3.6.1.5), spontaneous (no gene).
Subsystem: Biomass and maintenance functions

- H+ + Pyruvate + Lipoamide -> CO2 + S-Acetyldihydrolipoamide in the cytosol. Pyruvate dehydrogenase (lipoamide) (EC 1.2.4.1), encoded by WP_066726616.1.
- Coenzyme A + S-Acetyldihydrolipoamide <-> Acetyl-CoA + Dihydrolipoamide in the cytosol. Pyruvate dehydrogenase (dihydrolipoamide) reversible (EC 2.3.1.12), no gene assigned.
Subsystem: Gluconeogenesis

- ATP + Diphosphate -> ADP + Inorganic triphosphate in the cytosol. Polyphosphate kinase, encoded by WP_066716453.1 or WP_066718021.1.
- ATP + Phosphate -> ADP + Diphosphate in the cytosol. Polyphosphate kinase, encoded by WP_066718021.1.
Subsystem: Respiration

- O2 + Pyridoxine -> Hydrogen peroxide + Pyridoxal in the cytosol. Pyridoxine oxidase (EC 1.4.3.5), encoded by WP_066726842.1.
Subsystem: Vitamin B6 metabolism

- 2 Hydrogen peroxide + Pyridoxamine -> 2 H2O + Ammonium + 0.5 O2 + Pyridoxal in the cytosol. Pyridoxal oxidase (EC 1.4.3.5), encoded by WP_066726842.1.
Subsystem: Pyridoxine Metabolism

- H2O + Raffinose -> D-Fructose + Melibiose in the periplasm. Raffinose hydrolase (EC 3.2.1.26), no gene assigned.
Subsystem: Alternate Carbon source

- ATP + D-Ribulose -> ADP + H+ + D-Ribulose 5-phosphate in the cytosol. RBK Dr (EC 2.7.1.16, 2.7.1.47), no gene assigned.
Subsystem: Pentose and glucuronate interconversions

- H+ [extracellular space] + D-Sorbitol [extracellular space] -> H+ [cytosol] + D-Sorbitol [cytosol]. D sorbitol transport in via proton symport, encoded by WP_066726535.1.
Subsystem: Secondary transporters

- Fe2+ + Sirohydrochlorin 2 -> 2 H+ + Siroheme in the cytosol. SHCHF2, encoded by WP_066726994.1.
Subsystem: Cofactor Metabolism

- Succinate [cytosol] + Fumarate [extracellular space] <-> Fumarate [cytosol] + Succinate [extracellular space]. Succinate:fumarate antiporter, no gene assigned.
Subsystem: FUM transport

- ATP [cytosol] + H2O [cytosol] + Sucrose [extracellular space] -> ADP [cytosol] + H+ [cytosol] + Phosphate [cytosol] + Sucrose [cytosol]. Sucrose transport in via ABC transport, no gene assigned.
Subsystem: SUC transport

- DTDP-L-rhamnose + Nicotinamide adenine dinucleotide phosphate <-> DTDP-4-dehydro-6-deoxy-L-mannose + H+ + Nicotinamide adenine dinucleotide phosphate - reduced in the cytosol. DTDP-4-dehydrorhamnose reductase (EC 1.1.1.133), encoded by WP_066718642.1.
Subsystem: Lipopolysaccharide biosynthesis

- Hydrogen peroxide + Reduced thioredoxin -> 2 H2O + Oxidized thioredoxin in the cytosol. Hydrogen peroxide reductase (thioredoxin) (EC 1.11.1.16), encoded by WP_066718465.1 and WP_066720305.1.
Subsystem: Cofactor and Prosthetic Group Metabolism